A KEGG organism pathway
Organism: Mycobacterium leprae TN (Prokaryotes > Bacteria > Actinomycetota > Mycobacterium)
The steps and any description are KEGG's general ones. This genome's genes are matched to them by orthology.
Only part of this genome's gene assignments is listed here.

## Reactions
  L-Glutamate => 2-Oxoglutarate. L-Glutamate + NAD+ + H2O <=> 2-Oxoglutarate + Ammonia + NADH + H+ (R00243, EC 1.4.1.2). Catalysed by glutamate dehydrogenase: ML1249.
  L-Alanine <=> Pyruvate. L-Alanine + NAD+ + H2O <=> Pyruvate + Ammonia + NADH + H+ (R00396, EC 1.4.1.1). Catalysed by alanine dehydrogenase: ald (ML1532).

The pathway described above: Taurine and hypotaurine metabolism - Mycobacterium leprae TN
KEGG pathway mle00430
Class: Metabolism > Metabolism of other amino acids
